molybdenum cofactor biosynthesis in Chlorella ohadii
Subsystem of Chlorella Ohadii GEM (fayazsoleymani/c_ohadii_GEM), a genome-scale metabolic model of Chlorella ohadii. It holds 7 reactions and 7 genes.

- Donor-H2 + GTP + S-adenosyl-L-methionine → 5'-deoxyadenosine + (8S)-3',8-cyclo-7,8-dihydroguanosine 5'-triphosphate + L-methionine + H+ + Acceptor in the mitochondrion. GTP 3',8'-cyclase (EC 4.1.99.22), encoded by KAI7841276.1.
- (8S)-3',8-cyclo-7,8-dihydroguanosine 5'-triphosphate → diphosphate + cyclic pyranopterin phosphate in the cytoplasm. cyclic pyranopterin monophosphate synthase (EC 4.6.1.17), encoded by KAI7835530.1.
- MPT-Synthase-small-subunits + H+ + ATP → Carboxyadenylated-MPT-synthases + diphosphate in the cytoplasm. molybdopterin-synthase adenylyltransferase (EC 2.7.7.80), encoded by KAI7842611.1.
- Carboxyadenylated-MPT-synthases + Donor-H2 + L-Cysteine-Desulfurase-persulfide → AMP + Acceptor + Cysteine-Desulfurase-L-cysteine + Thiocarboxylated-MPT-synthases + H+ in the cytoplasm. molybdopterin synthase sulfurtransferase (EC 2.8.1.11), encoded by KAI7842611.1.
- L-cysteine + Cysteine-Desulfurase-L-cysteine → L-alanine + L-Cysteine-Desulfurase-persulfide in the cytoplasm. cysteine desulfurase;L-cysteine:[protein cysteine] sulfurtransferase, encoded by KAI7844863.1 or KAI7837953.1.
- molybdopterin + H+ + ATP → molybdopterin adenine dinucleotide + diphosphate in the cytoplasm. molybdopterin adenylyltransferase (EC 2.7.7.75), encoded by KAI7842291.1 or KAI7845411.1.
- molybdate + molybdopterin adenine dinucleotide + H+ → AMP + MoO2-molybdopterin cofactor + H2O in the cytoplasm. molybdopterin molybdotransferase, encoded by KAI7845411.1.

Genes: KAI7841276.1, KAI7835530.1, KAI7844863.1, KAI7837953.1, KAI7842611.1, KAI7845411.1, KAI7842291.1